Valine, leucine and isoleucine biosynthesis - Lysinibacillus agricola
KEGG pathway lagr00290
Organism: Lysinibacillus agricola (Prokaryotes > Bacteria > Bacilli > Lysinibacillus)
Genes are placed on KEGG's reference pathway by orthology. The organism may not use every step.
Class: Metabolism > Amino acid metabolism

Leucine biosynthesis, 2-oxoisovalerate => 2-oxoisocaproate (module M00432, complete in this genome)
Step 1: 3-Methyl-2-oxobutanoic acid + Acetyl-CoA => alpha-Isopropylmalate. alpha-Isopropylmalate + CoA <=> Acetyl-CoA + 3-Methyl-2-oxobutanoic acid + H2O (R01213, EC 2.3.3.13). Catalysed by 2-isopropylmalate synthase: FJQ98_17040, FJQ98_24370.
Step 2: alpha-Isopropylmalate <=> (2R,3S)-3-Isopropylmalate. alpha-Isopropylmalate <=> 2-Isopropylmaleate + H2O (R03968, EC 4.2.1.33). Catalysed by 3-isopropylmalate/(R)-2-methylmalate dehydratase large subunit: leuC (FJQ98_17030); 3-isopropylmalate/(R)-2-methylmalate dehydratase small subunit: leuD (FJQ98_17025). Then: (2R,3S)-3-Isopropylmalate <=> 2-Isopropylmaleate + H2O (R04001, EC 4.2.1.33). Catalysed by 3-isopropylmalate/(R)-2-methylmalate dehydratase large subunit: leuC; 3-isopropylmalate/(R)-2-methylmalate dehydratase small subunit: leuD.
Step 3: (2R,3S)-3-Isopropylmalate => 4-Methyl-2-oxopentanoate. (2R,3S)-3-Isopropylmalate + NAD+ <=> (2S)-2-Isopropyl-3-oxosuccinate + NADH + H+ (R04426, EC 1.1.1.85). Catalysed by 3-isopropylmalate dehydrogenase: leuB (FJQ98_17035). Then: 4-Methyl-2-oxopentanoate + CO2 <=> (2S)-2-Isopropyl-3-oxosuccinate (R01652). Non-enzymatic.

Valine/isoleucine biosynthesis, pyruvate => valine / 2-oxobutanoate => isoleucine (module M00019, partly present)
Step 1: Pyruvate => (S)-2-Acetolactate. (S)-2-Acetolactate + CO2 <=> 2 Pyruvate (R00226, EC 2.2.1.6). Catalysed by acetolactate synthase I/II/III large subunit: FJQ98_13550, FJQ98_15180, ilvB (FJQ98_17055); acetolactate synthase I/III small subunit: ilvN (FJQ98_17050).
Step 2: (S)-2-Acetolactate <=> 3-Hydroxy-3-methyl-2-oxobutanoic acid (R05071, EC 1.1.1.86). Catalysed by ketol-acid reductoisomerase: ilvC (FJQ98_17045).
Step 3: 3-Hydroxy-3-methyl-2-oxobutanoic acid <=> (R)-2,3-Dihydroxy-3-methylbutanoate. (R)-2,3-Dihydroxy-3-methylbutanoate + NADP+ <=> 3-Hydroxy-3-methyl-2-oxobutanoic acid + NADPH + H+ (R04440, EC 1.1.1.86). Catalysed by ketol-acid reductoisomerase: ilvC.
Alternative to steps 2-3: (S)-2-Acetolactate => (R)-2,3-Dihydroxy-3-methylbutanoate. (R)-2,3-Dihydroxy-3-methylbutanoate + NADP+ <=> (S)-2-Acetolactate + NADPH + H+ (R04439, EC 1.1.1.86). Catalysed by ketol-acid reductoisomerase: ilvC.
Step 4: (R)-2,3-Dihydroxy-3-methylbutanoate => 3-Methyl-2-oxobutanoic acid. (R)-2,3-Dihydroxy-3-methylbutanoate <=> 3-Methyl-2-oxobutanoic acid + H2O (R04441, EC 4.2.1.9). Catalysed by dihydroxy-acid dehydratase: ilvD (FJQ98_17060).
Step 5: 3-Methyl-2-oxobutanoic acid => L-Valine. Reaction R01214. No gene is listed for this step.
Step 6: New starting compound: 2-Oxobutanoate => (S)-2-Aceto-2-hydroxybutanoate. Pyruvate + 2-Oxobutanoate <=> (S)-2-Aceto-2-hydroxybutanoate + CO2 (R08648, EC 2.2.1.6). Catalysed by acetolactate synthase I/II/III large subunit: FJQ98_13550, FJQ98_15180, ilvB; acetolactate synthase I/III small subunit: ilvN.
Step 7: (S)-2-Aceto-2-hydroxybutanoate <=> (R)-3-Hydroxy-3-methyl-2-oxopentanoate (R05069, EC 1.1.1.86). Catalysed by ketol-acid reductoisomerase: ilvC.
Step 8: (R)-3-Hydroxy-3-methyl-2-oxopentanoate <=> (R)-2,3-Dihydroxy-3-methylpentanoate. (R)-2,3-Dihydroxy-3-methylpentanoate + NADP+ <=> (R)-3-Hydroxy-3-methyl-2-oxopentanoate + NADPH + H+ (R05068, EC 1.1.1.86). Catalysed by ketol-acid reductoisomerase: ilvC.
Step 9: (R)-2,3-Dihydroxy-3-methylpentanoate => (S)-3-Methyl-2-oxopentanoic acid. (R)-2,3-Dihydroxy-3-methylpentanoate <=> (S)-3-Methyl-2-oxopentanoic acid + H2O (R05070, EC 4.2.1.9). Catalysed by dihydroxy-acid dehydratase: ilvD.
Step 10: (S)-3-Methyl-2-oxopentanoic acid => L-Isoleucine. Reaction R02199. No gene is listed for this step.

Isoleucine biosynthesis, pyruvate => 2-oxobutanoate (module M00535, partly present)
Step 1: Pyruvate => (R)-2-Methylmalate. Reaction R07399. No gene is listed for this step.
Step 2: (R)-2-Methylmalate => 2-Methylmaleate. (R)-2-Methylmalate <=> 2-Methylmaleate + H2O (R03896, EC 4.2.1.35). Catalysed by 3-isopropylmalate/(R)-2-methylmalate dehydratase large subunit: leuC; 3-isopropylmalate/(R)-2-methylmalate dehydratase small subunit: leuD.
Step 3: 2-Methylmaleate => D-erythro-3-Methylmalate. 2-Methylmaleate + H2O <=> D-erythro-3-Methylmalate (R03898, EC 4.2.1.35). Catalysed by 3-isopropylmalate/(R)-2-methylmalate dehydratase large subunit: leuC; 3-isopropylmalate/(R)-2-methylmalate dehydratase small subunit: leuD.
Step 4: D-erythro-3-Methylmalate => 2-Oxobutanoate. 2-Oxobutanoate + CO2 + NADH + H+ <=> D-erythro-3-Methylmalate + NAD+ (R00994, EC 1.1.1.85). Catalysed by 3-isopropylmalate dehydrogenase: leuB.

Further reactions
L-Threonine => 2-Oxobutanoate. L-Threonine <=> 2-Oxobutanoate + Ammonia (R00996, EC 4.3.1.19). Catalysed by threonine dehydratase: ilvA (FJQ98_03200), FJQ98_03370.
3-Methyl-2-oxobutanoic acid => L-Valine. L-Valine + H2O + NAD+ <=> 3-Methyl-2-oxobutanoic acid + Ammonia + NADH + H+ (R01434, EC 1.4.1.9). Catalysed by leucine dehydrogenase: FJQ98_17965.
(S)-3-Methyl-2-oxopentanoic acid => L-Isoleucine. L-Isoleucine + NAD+ + H2O <=> (S)-3-Methyl-2-oxopentanoic acid + Ammonia + NADH + H+ (R02196, EC 1.4.1.9). Catalysed by leucine dehydrogenase: FJQ98_17965.
L-Leucine <=> 4-Methyl-2-oxopentanoate. L-Leucine + H2O + NAD+ <=> 4-Methyl-2-oxopentanoate + Ammonia + NADH + H+ (R01088, EC 1.4.1.9). Catalysed by leucine dehydrogenase: FJQ98_17965.

Modules complete in this genome
Leucine biosynthesis, 2-oxoisovalerate => 2-oxoisocaproate (M00432)
